Pathway: Bacterial secretion system - Levilactobacillus namurensis
KEGG pathway lna03070
Organism: Levilactobacillus namurensis (Prokaryotes > Bacteria > Bacilli > Levilactobacillus)
Projected from a reference pathway through KEGG orthologs, so not all of it need apply to this organism.
Class: Environmental Information Processing > Membrane transport

Genes
  secE (RIN67_10140): preprotein translocase subunit SecE [K03073]
  secG (RIN67_09680): preprotein translocase subunit SecG [K03075]
  RIN67_01130: preprotein translocase subunit SecY [K03076]
  secY (RIN67_04530): preprotein translocase subunit SecY [K03076]
  yajC (RIN67_04990): preprotein translocase subunit YajC [K03210]
  yidC (RIN67_05605): membrane protein insertase YidC [K03217]
  yidC (RIN67_12650): membrane protein insertase YidC [K03217]
  secA2 (RIN67_01135): accessory Sec system translocase SecA2 [K03070; EC 7.4.2.8]
  secA (RIN67_09895): preprotein translocase subunit SecA [K03070; EC 7.4.2.8]
  ftsY (RIN67_05910): signal recognition particle-docking protein FtsY [K03110]
  ffh (RIN67_05920): signal recognition particle protein [K03106; EC 3.6.5.4]
